Organism: Puma concolor. Proteins placed by automatic annotation (unreviewed entries).

Sub-pathway: acetoacetate and fumarate from L-phenylalanine
Step 1 of 6: phenylalanine 4-monooxygenase (EC 1.14.16.1). Genes: PAH (A0A6P6I5J1)
  (6R)-L-erythro-5,6,7,8-tetrahydrobiopterin + L-phenylalanine + O2 = (4aS,6R)-4a-hydroxy-L-erythro-5,6,7,8-tetrahydrobiopterin + L-tyrosine [RHEA:20273]
Step 2 of 6: tyrosine transaminase (EC 2.6.1.5); aromatic-amino-acid transaminase (EC 2.6.1.57). Genes: TAT (A0A6P6HL92)
  L-tyrosine + 2-oxoglutarate = 3-(4-hydroxyphenyl)pyruvate + L-glutamate [RHEA:15093]
Step 4 of 6: homogentisate 1,2-dioxygenase (EC 1.13.11.5). Genes: HGD (A0A6P6H0C7)
  homogentisate + O2 = 4-maleylacetoacetate + H(+) [RHEA:15449]
Step 5 of 6: maleylacetoacetate isomerase (EC 5.2.1.2); glutathione transferase (EC 2.5.1.18). Genes: GSTZ1 (A0A6P6HFR7)
  4-maleylacetoacetate = 4-fumarylacetoacetate [RHEA:14817]
  RX + glutathione = an S-substituted glutathione + a halide anion + H(+) [RHEA:16437]

Pathway: L-phenylalanine degradation (amino-acid degradation) in Puma concolor.
